EMBL GEMs Hydrogenoanaerobacterium saccharovorans CGMCC 1 5070: Nitrogen metabolism
Organism: Hydrogenoanaerobacterium saccharovorans CGMCC 1 5070
4 reactions and 2 genes.
The model file names no subsystems; reactions are grouped by the subsystem or pathway that their identifiers have in BiGG, VMH, KEGG or MetaCyc, so a group may be only a fragment of its pathway.

1. Allantoinase (ALLTN), EC 3.5.2.5
   Allantoin + H2O => Allantoate + H+  (cytosol)
   Genes: WP_092752378.1

2. Carbamate kinase (CBMKr), EC 2.7.2.2
   ATP + CO2 + Ammonium <=> ADP + Carbamoyl phosphate + 2 H+  (cytosol)
   Genes: WP_092751065.1

3. Nitrite Reductase (Menaquinole-8, periplasm) (NTRIR4pp)
   3 Menaquinol 8 [cytosol] + 2 H+ [periplasm] + Nitrite [periplasm] => 3 Menaquinone 8 [cytosol] + 2 H2O [periplasm] + Ammonium [periplasm]

4. Ureidoglycolate hydrolase (UGLYCH), EC 3.5.3.19
   2 H+ + H2O + (-)-Ureidoglycolate => CO2 + Glyoxylate + 2 Ammonium  (cytosol)